Pathway: Pyruvate metabolism - Enterobacter chengduensis
KEGG pathway echg00620
Organism: Enterobacter chengduensis (Prokaryotes > Bacteria > Enterobacteria > Enterobacter)
Genes are placed on KEGG's reference pathway by orthology. The organism may not use every step.
Class: Metabolism > Carbohydrate metabolism

## Pyruvate oxidation, pyruvate => acetyl-CoA (module M00307, complete in this genome)
Step 1: Pyruvate + Thiamin diphosphate => 2-(alpha-Hydroxyethyl)thiamine diphosphate. Pyruvate + Thiamin diphosphate <=> 2-(alpha-Hydroxyethyl)thiamine diphosphate + CO2 (R00014, EC 1.2.4.1). Catalysed by pyruvate dehydrogenase E1 component: aceE (FY206_04420).
Step 2: 2-(alpha-Hydroxyethyl)thiamine diphosphate + Enzyme N6-(lipoyl)lysine <=> [Dihydrolipoyllysine-residue acetyltransferase] S-acetyldihydrolipoyllysine + Thiamin diphosphate (R03270, EC 1.2.4.1). Catalysed by pyruvate dehydrogenase E1 component: aceE.
Step 3: [Dihydrolipoyllysine-residue acetyltransferase] S-acetyldihydrolipoyllysine <=> Acetyl-CoA + Enzyme N6-(dihydrolipoyl)lysine. Acetyl-CoA + Enzyme N6-(dihydrolipoyl)lysine <=> CoA + [Dihydrolipoyllysine-residue acetyltransferase] S-acetyldihydrolipoyllysine (R02569, EC 2.3.1.12). Catalysed by pyruvate dehydrogenase E2 component (dihydrolipoyllysine-residue acetyltransferase): aceF (FY206_04425).
Alternative to steps 1-3: Pyruvate => Acetyl-CoA. Pyruvate + CoA + NAD+ <=> Acetyl-CoA + CO2 + NADH + H+ (R00209, EC 1.2.1.104). Catalysed by pyruvate dehydrogenase E1 component: aceE; dihydrolipoyl dehydrogenase: lpdA (FY206_04430); pyruvate dehydrogenase E2 component (dihydrolipoyllysine-residue acetyltransferase): aceF. Alternatively: 2 Reduced ferredoxin + Acetyl-CoA + CO2 + 2 H+ <=> 2 Oxidized ferredoxin + Pyruvate + CoA (R01196, EC 1.2.7.1). Catalysed by pyruvate-ferredoxin/flavodoxin oxidoreductase: nifJ (FY206_13295). Alternatively: Pyruvate + CoA + Oxidized flavodoxin <=> Acetyl-CoA + CO2 + Reduced flavodoxin (R10866, EC 1.2.8.1). Catalysed by pyruvate-ferredoxin/flavodoxin oxidoreductase: nifJ.
Step 4: Enzyme N6-(dihydrolipoyl)lysine <=> Enzyme N6-(lipoyl)lysine. Enzyme N6-(dihydrolipoyl)lysine + NAD+ <=> Enzyme N6-(lipoyl)lysine + NADH + H+ (R07618, EC 1.8.1.4). Catalysed by dihydrolipoyl dehydrogenase: lpdA.

## Phosphate acetyltransferase-acetate kinase pathway, acetyl-CoA => acetate (module M00579, complete in this genome)
Step 1: Acetyl-CoA <=> Acetyl phosphate. Acetyl-CoA + Orthophosphate <=> CoA + Acetyl phosphate (R00230, EC 2.3.1.8). Catalysed by phosphate acetyltransferase: FY206_17205.
Step 2: Acetyl phosphate <=> Acetate. ATP + Acetate <=> ADP + Acetyl phosphate (R00315, EC 2.7.2.1). Catalysed by acetate kinase: FY206_17200.

## CAM (Crassulacean acid metabolism), dark (module M00168, complete in this genome)
Step 1: Phosphoenolpyruvate + CO2 => Oxaloacetate. Orthophosphate + Oxaloacetate <=> H2O + Phosphoenolpyruvate + CO2 (R00345, EC 4.1.1.31). Catalysed by phosphoenolpyruvate carboxylase: FY206_23865.
Step 2: Oxaloacetate <=> (S)-Malate. (S)-Malate + NAD+ <=> Oxaloacetate + NADH + H+ (R00342, EC 1.1.1.37). Catalysed by malate dehydrogenase: mdh (FY206_22045).

## Further reactions
(S)-Malate <=> Pyruvate + CO2. (S)-Malate + NADP+ <=> Pyruvate + CO2 + NADPH + H+ (R00216, EC 1.1.1.40). Catalysed by malate dehydrogenase (oxaloacetate-decarboxylating)(NADP+): FY206_17895.
Pyruvate <=> Phosphoenolpyruvate. ATP + Pyruvate + H2O <=> AMP + Phosphoenolpyruvate + Orthophosphate (R00199, EC 2.7.9.2). Catalysed by pyruvate, water dikinase: ppsA (FY206_10660).
Phosphoenolpyruvate => Pyruvate. ATP + Pyruvate <=> ADP + Phosphoenolpyruvate (R00200, EC 2.7.1.40). Catalysed by pyruvate kinase: pykF (FY206_10815), pyk (FY206_14685).
Acetyl phosphate => Acetate. Acetyl phosphate + H2O <=> Acetate + Orthophosphate (R00317, EC 3.6.1.7). Catalysed by acylphosphatase: FY206_09065.
Acetyl-CoA + Formate <=> Pyruvate. Acetyl-CoA + Formate <=> CoA + Pyruvate (R00212, EC 2.3.1.54). Catalysed by formate C-acetyltransferase: pflB (FY206_08775), pflB (FY206_21545).
Acetate <=> Acetyl adenylate. ATP + Acetate <=> Diphosphate + Acetyl adenylate (R00316, EC 6.2.1.1). Catalysed by acetyl-CoA synthetase: acs (FY206_01705).
Acetyl adenylate <=> Acetyl-CoA. Acetyl adenylate + CoA <=> AMP + Acetyl-CoA (R00236, EC 6.2.1.1). Catalysed by acetyl-CoA synthetase: acs.
Acetyl-CoA => Acetoacetyl-CoA. 2 Acetyl-CoA <=> CoA + Acetoacetyl-CoA (R00238, EC 2.3.1.9). Catalysed by acetyl-CoA C-acetyltransferase: FY206_19910.
Acetyl-CoA => (S)-Malate. (S)-Malate + CoA <=> Acetyl-CoA + H2O + Glyoxylate (R00472, EC 2.3.3.9). Catalysed by malate synthase: aceB (FY206_01265).
(S)-Malate <=> Pyruvate. (S)-Malate + NAD+ <=> Pyruvate + CO2 + NADH + H+ (R00214, EC 1.1.1.38). Catalysed by malate dehydrogenase (oxaloacetate-decarboxylating): FY206_12875.
Pyruvate => Acetate. Pyruvate + Ubiquinone + H2O <=> Acetate + Ubiquinol + CO2 (R03145, EC 1.2.5.1). Catalysed by pyruvate dehydrogenase (quinone): poxB (FY206_08570).
Acetyl-CoA => Malonyl-CoA. ATP + Acetyl-CoA + HCO3- <=> ADP + Orthophosphate + Malonyl-CoA (R00742, EC 6.4.1.2). Catalysed by acetyl-CoA carboxylase, biotin carboxylase subunit: accC (FY206_22165); acetyl-CoA carboxylase carboxyl transferase subunit alpha: accA (FY206_04820); acetyl-CoA carboxylase carboxyl transferase subunit beta: accD (FY206_17325); acetyl-CoA carboxylase biotin carboxyl carrier protein: accB (FY206_22160).
Acetyl-CoA => alpha-Isopropylmalate. alpha-Isopropylmalate + CoA <=> Acetyl-CoA + 3-Methyl-2-oxobutanoic acid + H2O (R01213, EC 2.3.3.13). Catalysed by 2-isopropylmalate synthase: leuA (FY206_04220), leuA (FY206_19080).
Pyruvate <=> (R)-Lactate. (R)-Lactate + Quinone <=> Pyruvate + Hydroquinone (R11591, EC 1.1.5.12). Catalysed by D-lactate dehydrogenase (quinone): FY206_16590.
(R)-Lactate <=> Pyruvate. (R)-Lactate + NAD+ <=> Pyruvate + NADH + H+ (R00704, EC 1.1.1.28). Catalysed by D-lactate dehydrogenase (quinone): FY206_16590; D-lactate dehydrogenase: FY206_11665.
Oxaloacetate <=> Phosphoenolpyruvate. ATP + Oxaloacetate <=> ADP + Phosphoenolpyruvate + CO2 (R00341, EC 4.1.1.49). Catalysed by phosphoenolpyruvate carboxykinase (ATP): pckA (FY206_22795).
Phosphoenolpyruvate => Pyruvate. Nucleoside triphosphate + Pyruvate <=> NDP + Phosphoenolpyruvate (R02320, EC 2.7.1.40). Catalysed by pyruvate kinase: pykF, pyk.
(S)-Malate <=> Fumarate. (S)-Malate <=> Fumarate + H2O (R01082, EC 4.2.1.2). Catalysed by fumarate hydratase D: fumD (FY206_10845); fumarate hydratase, class I: FY206_11215, FY206_15780; fumarate hydratase, class II: fumC (FY206_11220).
Fumarate => Succinate. Quinone + Succinate <=> Hydroquinone + Fumarate (R02164, EC 1.3.5.1). Catalysed by succinate dehydrogenase flavoprotein subunit: frdA (FY206_02520); succinate dehydrogenase iron-sulfur subunit: FY206_02515; succinate dehydrogenase subunit C: frdC (FY206_02510); succinate dehydrogenase subunit D: frdD (FY206_02505).
(S)-Malate <=> Oxaloacetate. (S)-Malate + FAD <=> Oxaloacetate + FADH2 (R01257, EC 1.1.5.4). Catalysed by malate dehydrogenase (quinone): mqo (FY206_16925).
(S)-Lactate => Pyruvate. (S)-Lactate + 2 Ferricytochrome c <=> Pyruvate + 2 Ferrocytochrome c + 2 H+ (R00196, EC 1.1.2.3). Catalysed by L-lactate dehydrogenase (cytochrome): lldD (FY206_00745).
Ethanol <=> Acetaldehyde. Ethanol + NADP+ <=> Acetaldehyde + NADPH + H+ (R00746, EC 1.1.1.2). Catalysed by alcohol/geraniol dehydrogenase (NADP+): FY206_21955.
Acetaldehyde <=> Acetyl-CoA. Acetaldehyde + CoA + NAD+ <=> Acetyl-CoA + NADH + H+ (R00228, EC 1.2.1.10). Catalysed by acetaldehyde dehydrogenase / alcohol dehydrogenase: adhE (FY206_13910).
Acetaldehyde <=> Acetate. Acetaldehyde + NADP+ + H2O <=> Acetate + NADPH + H+ (R00711, EC 1.2.1.-). Catalysed by aldehyde dehydrogenase: FY206_00805.
Ethanol <=> Acetaldehyde. Ethanol + NAD+ <=> Acetaldehyde + NADH + H+ (R00754, EC 1.1.1.1). Catalysed by S-(hydroxymethyl)glutathione dehydrogenase / alcohol dehydrogenase: FY206_12090, FY206_20795; acetaldehyde dehydrogenase / alcohol dehydrogenase: adhE; alcohol dehydrogenase, propanol-preferring: adhP (FY206_12885); alcohol dehydrogenase: fucO (FY206_24120).
(R)-S-Lactoylglutathione => (R)-Lactate. (R)-S-Lactoylglutathione + H2O <=> Glutathione + (R)-Lactate (R01736, EC 3.1.2.6). Catalysed by hydroxyacylglutathione hydrolase: gloB (FY206_04960), FY206_08890.
(R)-Lactaldehyde <=> Methylglyoxal. (R)-Lactaldehyde + NAD+ <=> Methylglyoxal + NADH + H+ (R02527, EC 1.1.1.79). Catalysed by glyoxylate/hydroxypyruvate reductase: ghrA (FY206_09550).
(R)-S-Lactoylglutathione <=> Methylglyoxal. (R)-S-Lactoylglutathione <=> Glutathione + Methylglyoxal (R02530, EC 4.4.1.5). Catalysed by lactoylglutathione lyase: FY206_03380, gloA (FY206_10965), FY206_13325.

## Other genes on the map
ghrB (FY206_00995): glyoxylate/hydroxypyruvate reductase GhrB [K00090; EC 1.1.1.79, 1.1.1.81, 1.1.1.215]
FY206_14485: fumarylacetoacetate hydrolase family protein [K29029; EC 5.3.2.2]

## Modules complete in this genome
Phosphate acetyltransferase-acetate kinase pathway, acetyl-CoA => acetate (M00579)
CAM (Crassulacean acid metabolism), dark (M00168)
Pyruvate oxidation, pyruvate => acetyl-CoA (M00307)
